# Protein modification > phosphorylation > STE protein kinase superfamily > protein kinase (MAP4K)

Organism: Brassica oleracea
Source: MapMan bin assignment (PLAZA 5.0)

Genes assigned to this bin (14):
BolC1t01857H, BolC2t06658H, BolC2t08683H, BolC2t08817H, BolC2t10258H, BolC5t33886H, BolC6t36630H, BolC6t38137H, BolC6t39363H, BolC6t39499H, BolC6t40364H, BolC8t48207H, BolC9t56445H, BolC9t59080H

Identifier: 18.4.2.3
Parent bin: Protein modification > phosphorylation > STE protein kinase superfamily
